A KEGG organism pathway
Organism: Anarhichas minor (spotted wolffish) (Eukaryotes > Animals > Fishes > other Teleostei)
Projected from a reference pathway through KEGG orthologs, so not all of it need apply to this organism.
Only part of this genome's gene assignments is listed here.

Reaction sequence 1:
1. GDP-mannose => GDP-4-dehydro-6-deoxy-D-mannose. GDP-mannose <=> GDP-4-dehydro-6-deoxy-D-mannose + H2O (R00888, EC 4.2.1.47). Catalysed by GDPmannose 4,6-dehydratase: gmds (142946870).
2. GDP-4-dehydro-6-deoxy-D-mannose => GDP-L-fucose. GDP-L-fucose + NADP+ <=> GDP-4-dehydro-6-deoxy-D-mannose + NADPH + H+ (R05692, EC 1.1.1.271). Catalysed by GDP-L-fucose synthase: 142946866.

Further reactions:
- D-Mannose 6-phosphate <=> D-Mannose 1-phosphate (R01818, EC 5.4.2.8). Catalysed by phosphomannomutase: pmm1 (142942405), pmm2 (142949457).
- D-Fructose 6-phosphate => D-Fructose 1,6-bisphosphate. ATP + D-Fructose 6-phosphate <=> ADP + D-Fructose 1,6-bisphosphate (R00756, EC 2.7.1.11). Catalysed by 6-phosphofructokinase 1: pfkma (142949185), 142956442, pfkla (142968615), pfkmb (142970356), pfkpa (142971826).
- D-Fructose 1,6-bisphosphate <=> D-Glyceraldehyde 3-phosphate. D-Fructose 1,6-bisphosphate <=> Glycerone phosphate + D-Glyceraldehyde 3-phosphate (R01068, EC 4.1.2.13). Catalysed by fructose-bisphosphate aldolase, class I: 142938667, aldoab (142951823), 142959457, aldocb (142959771), aldob (142962462).
- D-Glyceraldehyde 3-phosphate <=> Glycerone phosphate (R01015, EC 5.3.1.1). Catalysed by triosephosphate isomerase (TIM): tpi1b (142969382), tpi1a (142972100).
- beta-D-Fructose 2,6-bisphosphate => D-Fructose 6-phosphate. beta-D-Fructose 2,6-bisphosphate + H2O <=> D-Fructose 6-phosphate + Orthophosphate (R00763, EC 3.1.3.46). Catalysed by 6-phosphofructo-2-kinase / fructose-2,6-biphosphatase 3: pfkfb3 (142931985); 6-phosphofructo-2-kinase / fructose-2,6-biphosphatase 2: pfkfb2b (142955336), 142957877.
- D-Fructose 1-phosphate <=> Glycerone phosphate + D-Glyceraldehyde (R02568, EC 4.1.2.13). Catalysed by fructose-bisphosphate aldolase, class I: 142938667, aldoab, 142959457, aldocb, aldob.
- D-Glyceraldehyde => D-Glyceraldehyde 3-phosphate. ATP + D-Glyceraldehyde <=> ADP + D-Glyceraldehyde 3-phosphate (R01059, EC 2.7.1.28). Catalysed by triose/dihydroxyacetone kinase / FAD-AMP lyase (cyclizing): tkfc (142950804).
- beta-D-Fructose 2,6-bisphosphate => beta-D-Fructose 6-phosphate. beta-D-Fructose 2,6-bisphosphate + H2O <=> beta-D-Fructose 6-phosphate + Orthophosphate (R02731, EC 3.1.3.46). Catalysed by 6-phosphofructo-2-kinase / fructose-2,6-biphosphatase 3: pfkfb3.
- D-Sorbitol <=> alpha-D-Glucose. D-Sorbitol + NADP+ <=> alpha-D-Glucose + NADPH + H+ (R01787, EC 1.1.1.21). Catalysed by aldehyde reductase: 142970887.
- alpha-L-Fucopyranose <=> beta-L-Fucopyranose (R10764, EC 5.1.3.29). Catalysed by L-fucose mutarotase: fuom (142932778).

Name of this pathway: Fructose and mannose metabolism - Anarhichas minor (spotted wolffish)
KEGG pathway amir00051
Class: Metabolism > Carbohydrate metabolism

Modules complete in this genome:
- GDP-L-Fuc biosynthesis, GDP-Man => GDP-L-Fuc (M01016)
- GDP-Man biosynthesis, Man => GDP-Man (M01015)
- GDP-Man biosynthesis, Fru-6P => GDP-Man (M01000)
